# RNA biosynthesis > transcriptional regulation > plant-specific transcription factor (ALOG)

Organism: Cucumis sativus
Source: MapMan bin assignment (MapMan store resource 536)

Genes assigned to this bin (13):
csav3_1g033330, csav3_2g003730, csav3_4g033170, csav3_ung087690, csav3_3g022210, csav3_6g050900, csav3_3g012030, csav3_7g005680, csav3_3g022180, csav3_6g018670, csav3_1g037700, csav3_1g036470, csav3_6g052630

Identifier: 15.5.48
Parent bin: RNA biosynthesis > transcriptional regulation
